Phosphonate and phosphinate metabolism - Streptomyces fungicidicus
KEGG pathway sfug00440
Organism: Streptomyces fungicidicus (Prokaryotes > Bacteria > Actinomycetota > Streptomyces)
Projected from a reference pathway through KEGG orthologs, so not all of it need apply to this organism.
Class: Metabolism > Metabolism of other amino acids

Natural products containing carbon-phosphorous bonds, so-called C-P compounds, are derivatives of phosphonate and phosphinate with substitution of alkyl group for hydrogen of phosphorus-hydrogen bonds. C-P compounds have been found in many organisms, but only protists and bacteria, mostly Actinobacteria, have biosynthetic capacity. A common reaction in the biosynthetic pathway is C-P bond forming reaction from phosphoenolpyruvate (PEP) to phosphonopyruvate (PnPy) catalyzed by PEP phosphomutase. 2-Aminoethylphosphonate (AEP) is the most abundant C-P compound in the natural world. AEP derivatives include phosphonoprotein, phosphonoglycan, and phosphonolipid. Other known C-P compounds are bioactive substances used in medicine (antibiotics) and agriculture (herbicide) such as fosfomycin, FR-33289, rhizocticin, and bialaphos.

Reactions
* Demethylphosphinothricin => N-Acetyldemethylphosphinothricin. Demethylphosphinothricin + Acetyl-CoA <=> N-Acetyldemethylphosphinothricin + CoA (R08871, EC 2.3.1.183). Catalysed by phosphinothricin acetyltransferase: CNQ36_14670.
* L-Phosphinothricin => N-Acetylphosphinothricin. Acetyl-CoA + L-Phosphinothricin <=> CoA + N-Acetylphosphinothricin (R08938, EC 2.3.1.183). Catalysed by phosphinothricin acetyltransferase: CNQ36_14670.

Compounds on the reference map, across all species
Pyruvate; Acetate; Glycine; Formate; Phosphoenolpyruvate; Acetaldehyde; D-Ribose 5-phosphate; D-Ribose 1,5-bisphosphate; Methane; 3-Phosphonopyruvate; Phosphonoacetaldehyde; 2-Aminoethylphosphonate; L-Phosphinothricin; 2-Amino-3-phosphonopropanoate; CMP-2-aminoethylphosphonate; CMP-N-trimethyl-2-aminoethylphosphonate; Diacylglyceryl-2-aminoethylphosphonate; Diacylglyceryl-N-trimethyl-2-aminoethylphosphonate; Lipophosphonoglycan; (2-Amino-1-hydroxyethyl)phosphonate; N-Monomethyl-2-aminoethylphosphonate; N-Dimethyl-2-aminoethylphosphonate; Ceramide 2-aminoethylphosphonate; Phosphonoacetate; Ciliatocholate; 1-Carboxyvinyl carboxyphosphonate; 3-(Hydrohydroxyphosphoryl)pyruvate; 2-Hydroxyethylphosphonate; Hydroxymethylphosphonate; Phosphonoformate; Bialaphos; N-Trimethyl-2-aminoethylphosphonate; Rhizocticin B; 2-Oxo-4-phosphonobutanoate; FR 900098; Formylphosphonate; Rhizocticin A; Phosphonoformyl-CMP; 2-Phosphinomethylmalate; Deamino-alpha-keto-demethylphosphinothricin; N-Acetyldemethylphosphinothricin; N-Acetyldemethylphosphinothricin tripeptide; N-Acetylbialaphos; N-Acetylphosphinothricin; Rhizocticin C; Rhizocticin D; Demethylphosphinothricin; Methylphosphonate; alpha-D-Ribose 1-methylphosphonate 5-triphosphate; alpha-D-Ribose 1-methylphosphonate 5-phosphate; alpha-D-Ribose 1,2-cyclic phosphate 5-phosphate; D-Ribose 2,5-bisphosphate; 3-Phosphinomethylmalate; 2-Acetamidoethylphosphonate; N-Ethylacetamide; (R)-2-(Phosphonomethyl)malate

Related pathways
* Glycolysis / Gluconeogenesis; Pentose phosphate pathway; Glycine, serine and threonine metabolism
